Organism: Thermoanaerobaculum aquaticum. Proteins placed by automatic annotation (unreviewed entries).

Sub-pathway: 3-deoxy-D-manno-octulosonate from D-ribulose 5-phosphate
Step 2 of 3: 3-deoxy-8-phosphooctulonate synthase (EC 2.5.1.55). Genes: kdsA (EG19_06915, A0A062XYK1)
  D-arabinose 5-phosphate + phosphoenolpyruvate + H2O = 3-deoxy-alpha-D-manno-2-octulosonate-8-phosphate + phosphate [RHEA:14053]

Pathway: 3-deoxy-D-manno-octulosonate biosynthesis (carbohydrate biosynthesis) in Thermoanaerobaculum aquaticum.
